Organism: Medicago truncatula
Source: MapMan bin assignment (PLAZA 5.0)

Large subunit delta (1):
Medtr8g104380

Large subunit beta (1):
Medtr5g079920

Medium subunit mu (1):
Medtr7g111870

Small subunit sigma (1):
Medtr8g077600

MapMan bin: Vesicle trafficking > post-Golgi trafficking > clathrin coated vesicle (CCV) machinery > AP-3 cargo adaptor complex
Identifier: 22.3.1.4
Parent bin: Vesicle trafficking > post-Golgi trafficking > clathrin coated vesicle (CCV) machinery
Child terms with annotated genes: Vesicle trafficking > post-Golgi trafficking > clathrin coated vesicle (CCV) machinery > AP-3 cargo adaptor complex > large subunit delta (AP3D) (1); Vesicle trafficking > post-Golgi trafficking > clathrin coated vesicle (CCV) machinery > AP-3 cargo adaptor complex > large subunit beta (AP3B) (1); Vesicle trafficking > post-Golgi trafficking > clathrin coated vesicle (CCV) machinery > AP-3 cargo adaptor complex > medium subunit mu (AP3M) (1); Vesicle trafficking > post-Golgi trafficking > clathrin coated vesicle (CCV) machinery > AP-3 cargo adaptor complex > small subunit sigma (AP3S) (1)
